Glycolysis in Fermentimonas caenicola

Class: Carbohydrate degradation. Proteins placed by automatic annotation (unreviewed entries).

Sub-pathway: D-glyceraldehyde 3-phosphate and glycerone phosphate from D-glucose
Step 2 of 4: glucose-6-phosphate isomerase (EC 5.3.1.9). Genes: pgi (ING2E5B_2388, A0A098C3X7)
  alpha-D-glucose 6-phosphate = beta-D-fructose 6-phosphate [RHEA:11816]
Step 3 of 4: diphosphate--fructose-6-phosphate 1-phosphotransferase (EC 2.7.1.90). Genes: PFP-BETA2 (ING2E5B_2413, A0A098C3Z8)
  beta-D-fructose 6-phosphate + diphosphate = beta-D-fructose 1,6-bisphosphate + phosphate + H(+) [RHEA:13613]
Step 3 of 4: 6-phosphofructokinase (EC 2.7.1.11). Genes: pfkA3 (ING2E5B_2100, A0A098C333), pfkA2 (ING2E5B_1564, A0A098C338)
  beta-D-fructose 6-phosphate + ATP = beta-D-fructose 1,6-bisphosphate + ADP + H(+) [RHEA:16109]

Sub-pathway: D-glyceraldehyde 3-phosphate from glycerone phosphate
Step 1 of 1: triose-phosphate isomerase (EC 5.3.1.1). Genes: tpiA (ING2E5B_0747, A0A098BXX3)
  D-glyceraldehyde 3-phosphate = dihydroxyacetone phosphate [RHEA:18585]

Sub-pathway: pyruvate from D-glyceraldehyde 3-phosphate
Step 2 of 5: phosphoglycerate kinase (EC 2.7.2.3). Genes: pgk (ING2E5B_0252, A0A098BZI0)
  (2R)-3-phosphoglycerate + ATP = (2R)-3-phospho-glyceroyl phosphate + ADP [RHEA:14801]
Step 3 of 5: phosphoglycerate mutase (2,3-diphosphoglycerate-dependent) (EC 5.4.2.11); phosphoglycerate mutase (2,3-diphosphoglycerate-independent) (EC 5.4.2.12). Genes: gpmA (ING2E5B_2074, A0A098C313)
  (2R)-2-phosphoglycerate = (2R)-3-phosphoglycerate [RHEA:15901]
Step 4 of 5: phosphopyruvate hydratase (EC 4.2.1.11). Genes: eno (ING2E5B_1767, A0A098C263)
  (2R)-2-phosphoglycerate = phosphoenolpyruvate + H2O [RHEA:10164]
Step 5 of 5: pyruvate kinase (EC 2.7.1.40). Genes: pyk (ING2E5B_0260, A0A098BWJ3)
  pyruvate + ATP = phosphoenolpyruvate + ADP + H(+) [RHEA:18157]
